Organism: Setaria italica
Source: MapMan bin assignment (PLAZA 5.0)

Genes assigned to this bin (1):
- Seita.2G283200

MapMan bin: Vesicle trafficking > endocytic trafficking > ESCRT-mediated sorting > ESCRT-II complex > component VPS22
Identifier: 22.4.1.2.1
Parent bin: Vesicle trafficking > endocytic trafficking > ESCRT-mediated sorting > ESCRT-II complex
